CRISPR-Cas system in Gelria Kuro-4

Genome GCF_019668485.1 (Clostridia); 11 of 46 orthologous groups present.

- Cas3, CRISPR-Cas type I system-associated endonuclease/helicase Cas3 (COG1203): K5554_RS05005 (WP_255565586.1, 811 aa), K5554_RS05035 (WP_221040048.1, 716 aa)
- Cmr4, CRISPR-Cas system type III CMR-effector complex subunit Cmr4, RAMP superfamily Cas7 group (COG1336): K5554_RS14175 (WP_221039102.1, 400 aa)
- Csm3, CRISPR-Cas system type III CSM-effector complex subunit Csm3, RAMP superfamily Cas7 group (COG1337): K5554_RS14185 (WP_221039104.1, 470 aa)
- Cas2, CRISPR/Cas system-associated endoribonuclease Cas2 (COG1343): K5554_RS05025 (WP_221040046.1, 87 aa), K5554_RS05065 (WP_221040054.1, 96 aa)
- Cmr1, CRISPR-Cas system type III CMR-effector complex subunit Cmr1, RAMP superfamily Cas7 group (COG1367): K5554_RS14190 (WP_221039105.1, 396 aa)
- Cas4, CRISPR/Cas system-associated exonuclease Cas4, RecB family (COG1468): K5554_RS05015 (WP_221040044.1, 168 aa), K5554_RS05055 (WP_221040052.1, 212 aa)
- Cas1, CRISPR-Cas system-associated integrase Cas1 (COG1518): K5554_RS05020 (WP_221040045.1, 330 aa), K5554_RS05060 (WP_221040053.1, 343 aa)
- Cas6, CRISPR/Cas system endoribonuclease Cas6, RAMP superfamily (COG1583): K5554_RS05030 (WP_255565587.1, 195 aa), K5554_RS05085 (WP_221040522.1, 65 aa), K5554_RS13960 (WP_221040635.1, 91 aa)
- Cas5, CRISPR/Cas system-associated protein Cas5, RAMP superfamily (COG1688): K5554_RS05040 (WP_221040049.1, 212 aa)
- Cas7, CRISPR-Cas system type I effector complex subunit Cas7,  RAMP superfamily (COG3649): K5554_RS04995 (WP_221040040.1, 319 aa), K5554_RS05050 (WP_221040051.1, 302 aa)
- Cas8c, CRISPR-Cas system type I-C effector complex large subunit Cas8c (COG5941): K5554_RS05045 (WP_221040050.1, 560 aa)
Not found in this genome: Csm5 (COG1332), Cas10 (COG1353), Csm2 (COG1421), Csx1 (COG1517), Csm4 (COG1567), Cmr6 (COG1604), Cmr3 (COG1769), Cas7 (COG1857), Cas3 (COG2254), Cmr5 (COG3337), Csa3 (COG3415), Cas9 (COG3513), Csm6 (COG4006), Cas4 (COG4343), Cas6a (COG5551), Cas10d (COG5930), Cas12a (COG5931), Cas3f (COG5932), Cas5f (COG5933), Cas6e (COG5934), Cas6f (COG5935), Cas7f (COG5936), Cas8a4 (COG5937), Cas8b1 (COG5938), Cas8b2 (COG5939), Cas8b3 (COG5940), Cas8e (COG5942), Cas8f (COG5943), Cas8g1 (COG5944), Csb1gr7 (COG5945), Csb5gr5 (COG5946), Csc1gr5 (COG5947), Csc2gr7 (COG5948), Cse2gr11 (COG5949), Csx10gr5 (COG5950)
